Organism: Punica granatum
Source: MapMan bin assignment (PLAZA 5.0)

Biosynthesis (25):
PGR002G0005, PGR004G0325, PGR004G0751, PGR022G0001, PGR031G2185, PGR042G1659, PGR044G1946, PGR044G2138, PGR044G2663, PGR083G0066, PGR083G0735, PGR083G2309, PGR102G1578, PGR102G1660, PGR102G2097, PGR102G2232, PGR102G2997, PGR119G0089, PGR119G1104, PGR119G1499, PGR119G1950, PGR119G2536, PGR142G0054, PGR142G1520, PGR142G3123

Modification and degradation (20):
PGR004G1639 PGR044G2745 PGR083G1061 PGR031G3559 PGR004G2627 PGR044G0658 PGR042G0097 PGR083G2134 PGR031G1125 PGR004G1648 PGR031G1325 PGR044G0676 PGR031G3490 PGR083G2269 PGR004G2447 PGR031G2147 PGR004G2215 PGR142G2737 PGR142G2298 PGR142G3200

MapMan bin: Cell wall organisation > hemicellulose > xylan
Identifier: 21.2.2
Parent bin: Cell wall organisation > hemicellulose
Child terms with annotated genes: Cell wall organisation > hemicellulose > xylan > biosynthesis (25); Cell wall organisation > hemicellulose > xylan > modification and degradation (20)
